One subsystem of Path2Models BMID000000141841, a genome-scale metabolic model of Burkholderia thailandensis (strain E264 / ATCC 700388 / DSM 13276 / CIP 106301): 2 reactions and 1 gene.
The model assigns no subsystems; reactions are grouped by the KEGG pathway of their KEGG reaction, so a group may be only a fragment of its pathway. Arrows are two-way because the pipeline did not curate directions.

- H(+) + UDP + beta-D-glucosyl-(1<->1)-ceramide <-> N-acylsphingosine + UDP-D-glucose(2-) in the intracellular. UDP-glucose:N-acylsphingosine D-glucosyltransferase (EC 2.4.1.80), encoded by hpnI or hpnI.
- H2O + beta-D-glucosyl-(1<->1)-ceramide <-> N-acylsphingosine + D-glucopyranose in the intracellular. D-Glucosyl-N-acylsphingosine glucohydrolase (EC 3.2.1.45, 3.2.1.62), encoded by hpnI or hpnI.

Subsystem: Sphingolipid metabolism